Pathway: Arachidonic acid metabolism - Chiloscyllium punctatum (brownbanded bambooshark)
KEGG pathway cpun00590
Organism: Chiloscyllium punctatum (brownbanded bambooshark) (Eukaryotes > Animals > other Vertebrates > Cartilaginous fishes)
The steps and any description are KEGG's general ones. This genome's genes are matched to them by orthology.
Class: Metabolism > Lipid metabolism

Reactions
* Phosphatidylcholine <=> Arachidonate. Phosphatidylcholine + H2O <=> 1-Acyl-sn-glycero-3-phosphocholine + Arachidonate (R01317, EC 3.1.1.4). Catalysed by secretory phospholipase A2: pla2g12b (140484729), 140487651; phospholipase B1, membrane-associated: plb1 (140457247), 140476136; cytosolic phospholipase A2: 140475995; calcium-independent phospholipase A2: pla2g6 (140489281); HRAS-like suppressor 3: 140453811.
* Arachidonate => Prostaglandin G2. Arachidonate + 2 Oxygen <=> Prostaglandin G2 (R01590, EC 1.14.99.1). Catalysed by prostaglandin-endoperoxide synthase 1: 140469538; prostaglandin-endoperoxide synthase 2: ptgs2b (140479791).
* Prostaglandin G2 => Prostaglandin H2. Prostaglandin H2 + Acceptor + H2O <=> Prostaglandin G2 + Reduced acceptor (R00073, EC 1.14.99.1). Catalysed by prostaglandin-endoperoxide synthase 1: 140469538; prostaglandin-endoperoxide synthase 2: ptgs2b.
* Prostaglandin F2alpha => 15-Keto-prostaglandin F2alpha. Prostaglandin F2alpha + NAD+ <=> 15-Keto-prostaglandin F2alpha + NADH + H+ (R02683, EC 1.1.1.141). Catalysed by 15-hydroxyprostaglandin dehydrogenase (NAD): 140491777, 140491925, 140495235.
* Prostaglandin H2 <=> Prostaglandin E2 (R02265, EC 5.3.99.3). Catalysed by microsomal prostaglandin-E synthase 2: ptgesl (140469447).
* Prostaglandin E2 => (5Z,13E)-11alpha-Hydroxy-9,15-dioxoprost-5,13-dienoate. Prostaglandin E2 + NAD+ <=> (5Z,13E)-11alpha-Hydroxy-9,15-dioxoprost-5,13-dienoate + NADH + H+ (R02580, EC 1.1.1.141). Catalysed by 15-hydroxyprostaglandin dehydrogenase (NAD): 140491777, 140491925, 140495235.
* (5Z,13E)-11alpha-Hydroxy-9,15-dioxoprost-5,13-dienoate => (5Z)-11alpha-Hydroxy-9,15-dioxoprostanoate. (5Z)-11alpha-Hydroxy-9,15-dioxoprostanoate + NAD+ <=> (5Z,13E)-11alpha-Hydroxy-9,15-dioxoprost-5,13-dienoate + NADH + H+ (R04556, EC 1.3.1.48). Catalysed by prostaglandin reductase 2: ptgr2 (140476603).
* (5Z,13E)-11alpha-Hydroxy-9,15-dioxoprost-5,13-dienoate => (5Z)-11alpha-Hydroxy-9,15-dioxoprostanoate. (5Z)-11alpha-Hydroxy-9,15-dioxoprostanoate + NADP+ <=> (5Z,13E)-11alpha-Hydroxy-9,15-dioxoprost-5,13-dienoate + NADPH + H+ (R04557, EC 1.3.1.48). Catalysed by prostaglandin reductase 2: ptgr2.
* Prostaglandin E2 => Prostaglandin F2alpha. Prostaglandin F2alpha + NADP+ <=> Prostaglandin E2 + NADPH + H+ (R02581, EC 1.1.1.184, 1.1.1.189). Catalysed by carbonyl reductase 1: cbr1 (140486444).
* Prostaglandin H2 <=> Prostaglandin D2 (R02266, EC 5.3.99.2). Catalysed by prostaglandin-H2 D-isomerase: 140469366; prostaglandin-H2 D-isomerase / glutathione transferase: 140485583.
* Prostaglandin H2 <=> Prostaglandin I2 (R02267, EC 5.3.99.4). Catalysed by prostacyclin synthase: ptgis (140463033).
* Prostaglandin H2 <=> Thromboxane A2 (R02268, EC 5.3.99.5). Catalysed by thromboxane-A synthase: tbxas1 (140458220).
* 15(S)-HPETE <=> 15H-11,12-EETA (R07042, EC 1.14.14.1). Catalysed by cytochrome P450 family 2 subfamily C: 140454488; cytochrome P450 family 2 subfamily J: 140486532.
* 15H-11,12-EETA => 11,12,15-THETA. 15H-11,12-EETA + H2O <=> 11,12,15-THETA (R07044, EC 1.14.14.1). Catalysed by cytochrome P450 family 2 subfamily J: 140486532.
* 15(S)-HPETE <=> 11H-14,15-EETA (R07043, EC 1.14.14.1). Catalysed by cytochrome P450 family 2 subfamily C: 140454488; cytochrome P450 family 2 subfamily J: 140486532.
* 11H-14,15-EETA => 11,14,15-THETA. 11H-14,15-EETA + H2O <=> 11,14,15-THETA (R07045, EC 1.14.14.1). Catalysed by cytochrome P450 family 2 subfamily J: 140486532.
* Arachidonate => 5(S)-HPETE. Arachidonate + Oxygen <=> 5(S)-HPETE (R01595, EC 1.13.11.34). Catalysed by arachidonate 5-lipoxygenase: 140484561.
* 5(S)-HPETE => Leukotriene A4. 5(S)-HPETE <=> Leukotriene A4 + H2O (R03058, EC 1.13.11.34). Catalysed by arachidonate 5-lipoxygenase: 140484561.
* Leukotriene A4 => Leukotriene B4. Leukotriene A4 + H2O <=> Leukotriene B4 (R03057, EC 3.3.2.6). Catalysed by leukotriene-A4 hydrolase: lta4h (140466779).
* Leukotriene B4 => 12-Keto-leukotriene B4. Leukotriene B4 + NAD+ <=> 12-Keto-leukotriene B4 + H+ + NADH (R03863, EC 1.3.1.48). Catalysed by prostaglandin reductase 2: ptgr2.
* Leukotriene B4 => 12-Keto-leukotriene B4. Leukotriene B4 + NADP+ <=> 12-Keto-leukotriene B4 + H+ + NADPH (R03864, EC 1.3.1.48). Catalysed by prostaglandin reductase 2: ptgr2.
* Leukotriene A4 => Leukotriene C4. Leukotriene A4 + Glutathione <=> Leukotriene C4 (R03059, EC 4.4.1.20). Catalysed by leukotriene-C4 synthase: ltc4s (140491894).
* Leukotriene C4 => Leukotriene D4. Leukotriene C4 + H2O <=> Leukotriene D4 + L-Glutamate (R09875, EC 3.4.19.14). Catalysed by gamma-glutamyltranspeptidase / glutathione hydrolase / leukotriene-C4 hydrolase: 140453397, 140487638, 140487759, 140487785.
* 12(S)-HPETE <=> Hepoxilin A3 (R07039, EC 5.4.4.7). Catalysed by hydroperoxy icosatetraenoate dehydratase/isomerase: 140492659.
* 12(S)-HPETE <=> Hepoxilin B3 (R07040, EC 5.4.4.7). Catalysed by hydroperoxy icosatetraenoate dehydratase/isomerase: 140492659.
* 12(S)-HPETE => 12-OxoETE. 12(S)-HPETE <=> 12-OxoETE + H2O (R13045, EC 4.2.1.152). Catalysed by hydroperoxy icosatetraenoate dehydratase/isomerase: 140492659.
* 12(R)-HPETE => 12-OxoETE. 12(R)-HPETE <=> 12-OxoETE + H2O (R13044, EC 4.2.1.152). Catalysed by hydroperoxy icosatetraenoate dehydratase/isomerase: 140492659.
* Arachidonate => 20-HETE. Arachidonate + [Reduced NADPH---hemoprotein reductase] + Oxygen <=> 20-HETE + [Oxidized NADPH---hemoprotein reductase] + H2O (R07041, EC 1.14.14.80). Catalysed by long-chain fatty acid omega-monooxygenase: 140492015.
* Arachidonate => 19(S)-HETE. Arachidonate + [Reduced NADPH---hemoprotein reductase] + Oxygen <=> 19(S)-HETE + [Oxidized NADPH---hemoprotein reductase] + H2O (R07046, EC 1.14.14.1, 1.14.14.80). Catalysed by cytochrome P450 family 2 subfamily J: 140486532; long-chain fatty acid omega-monooxygenase: 140492015.
* Arachidonate => 14,15-EET. Arachidonate + Oxygen + NADPH + H+ <=> 14,15-EET + NADP+ + H2O (R07048, EC 1.14.14.1). Catalysed by cytochrome P450 family 2 subfamily C: 140454488; cytochrome P450 family 2 subfamily J: 140486532.
* Arachidonate => 11,12-EET. Arachidonate + Oxygen + NADPH + H+ <=> 11,12-EET + NADP+ + H2O (R07050, EC 1.14.14.1). Catalysed by cytochrome P450 family 2 subfamily C: 140454488; cytochrome P450 family 2 subfamily J: 140486532.
* Arachidonate => 8,9-EET. Arachidonate + Oxygen + NADPH + H+ <=> 8,9-EET + NADP+ + H2O (R07051, EC 1.14.14.1). Catalysed by cytochrome P450 family 2 subfamily C: 140454488; cytochrome P450 family 2 subfamily J: 140486532.
* Arachidonate => 5,6-EET. Arachidonate + Oxygen + NADPH + H+ <=> 5,6-EET + NADP+ + H2O (R07052, EC 1.14.14.1). Catalysed by cytochrome P450 family 2 subfamily C: 140454488; cytochrome P450 family 2 subfamily J: 140486532.
* Arachidonate => 16(R)-HETE. Arachidonate + Oxygen + NADPH + H+ <=> 16(R)-HETE + NADP+ + H2O (R07054, EC 1.14.14.1). Catalysed by cytochrome P450 family 2 subfamily C: 140454488.
